GMP biosynthesis in Kocuria subflava

Class: Purine metabolism. Proteins placed by automatic annotation (unreviewed entries).

Sub-pathway: GMP from XMP (L-Gln route)
Step 1 of 1: GMP synthase (glutamine-hydrolyzing) (EC 6.3.5.2). Genes: guaA (GTW58_08735, A0A846U0I9)
  XMP + L-glutamine + ATP + H2O = GMP + L-glutamate + AMP + diphosphate + 2 H(+) [RHEA:11680]
